Clusters of the STRING functional association network
Organism: Streptomyces seoulensis

DNA ligase (ATP) activity: D0Z67_19895, ku, D0Z67_00480, D0Z67_24555, D0Z67_24560
Mixed, incl. RNA polymerase sigma-70 like, and Putative zinc-finger: D0Z67_28820, D0Z67_28825, D0Z67_28830, D0Z67_28835, D0Z67_28840, D0Z67_28845, D0Z67_28850, D0Z67_28855, D0Z67_28860, D0Z67_28865, D0Z67_05525, D0Z67_05520, D0Z67_05515, D0Z67_05510, D0Z67_05505, D0Z67_12530, D0Z67_12525, D0Z67_18055, D0Z67_18050, D0Z67_19135, sigE, D0Z67_19145, D0Z67_19160, D0Z67_26210, D0Z67_26205, D0Z67_26185, D0Z67_26180, D0Z67_26175, D0Z67_26170, D0Z67_06125, D0Z67_06120, D0Z67_06115, D0Z67_06110, D0Z67_06105, amaP, D0Z67_26845, D0Z67_26850, D0Z67_26860, D0Z67_09640, D0Z67_09650, D0Z67_09655, D0Z67_09660, D0Z67_09665, D0Z67_09670, D0Z67_09675, D0Z67_10780, D0Z67_05530, D0Z67_24135, D0Z67_24155, D0Z67_24165, D0Z67_24170, D0Z67_24180
Mixed, incl. Putative zinc-finger, and RNA polymerase sigma-70 like: D0Z67_28820, D0Z67_28825, D0Z67_28830, D0Z67_28835, D0Z67_28840, D0Z67_28845, D0Z67_28850, D0Z67_28855, D0Z67_28860, D0Z67_28865, D0Z67_05525, D0Z67_05520, D0Z67_05515, D0Z67_05510, D0Z67_05505, D0Z67_12530, D0Z67_12525, D0Z67_18055, D0Z67_18050, D0Z67_19135, sigE, D0Z67_19145, D0Z67_19160, D0Z67_26210, D0Z67_26205, D0Z67_26185, D0Z67_26180, D0Z67_26175, D0Z67_26170, D0Z67_26845, D0Z67_26850, D0Z67_26860, D0Z67_09640, D0Z67_09650, D0Z67_09655, D0Z67_09660, D0Z67_09665, D0Z67_09670, D0Z67_09675, D0Z67_10780, D0Z67_05530
Mixed, incl. Putative zinc-finger, and RNA polymerase sigma-70 like: D0Z67_28820, D0Z67_28825, D0Z67_28830, D0Z67_28835, D0Z67_28840, D0Z67_28845, D0Z67_28850, D0Z67_28855, D0Z67_28860, D0Z67_28865, D0Z67_05525, D0Z67_05520, D0Z67_05515, D0Z67_05510, D0Z67_05505, D0Z67_12530, D0Z67_12525, D0Z67_18055, D0Z67_18050, D0Z67_19135, sigE, D0Z67_19145, D0Z67_19160, D0Z67_26210, D0Z67_26205, D0Z67_26185, D0Z67_26180, D0Z67_26175, D0Z67_26170, D0Z67_26845, D0Z67_26850, D0Z67_26860, D0Z67_10780, D0Z67_05530
Mixed, incl. Putative zinc-finger, and RNA polymerase sigma-70 like: D0Z67_28820, D0Z67_28825, D0Z67_28830, D0Z67_28835, D0Z67_28840, D0Z67_28845, D0Z67_28850, D0Z67_28855, D0Z67_28860, D0Z67_28865, D0Z67_05525, D0Z67_05520, D0Z67_05515, D0Z67_05510, D0Z67_05505, D0Z67_12530, D0Z67_12525, D0Z67_18055, D0Z67_18050, D0Z67_26845, D0Z67_26850, D0Z67_26860, D0Z67_10780, D0Z67_05530
Mixed, incl. Putative zinc-finger, and Tetratricopeptide repeat: D0Z67_05525, D0Z67_05520, D0Z67_05515, D0Z67_05510, D0Z67_05505, D0Z67_12530, D0Z67_12525, D0Z67_18055, D0Z67_18050, D0Z67_26845, D0Z67_26850, D0Z67_26860, D0Z67_10780, D0Z67_05530
Mixed, incl. Cobalt ion transport, and Anti-sigma-K factor rskA: D0Z67_05525, D0Z67_05520, D0Z67_05515, D0Z67_05510, D0Z67_05505, D0Z67_05530
Anti-sigma-K factor rskA, and RNA polymerase sigma factor 70, region 4 type 2: D0Z67_18055, D0Z67_18050, D0Z67_26845, D0Z67_26850, D0Z67_26860
Mixed, incl. Alkaline shock protein Asp23, and Anti-sigma-K factor rskA: D0Z67_28820, D0Z67_28825, D0Z67_28830, D0Z67_28835, D0Z67_28840, D0Z67_28845
Mixed, incl. NodB homology domain, and Universal stress protein A family: D0Z67_26210, D0Z67_26205, D0Z67_26185, D0Z67_26180, D0Z67_26175, D0Z67_26170
Mixed, incl. Putative zinc-finger, and Sigma-70, region 4: D0Z67_09655, D0Z67_09660, D0Z67_09665, D0Z67_09670, D0Z67_09675
Mostly uncharacterized, incl. Alkaline shock protein Asp23, and Domain of unknown function DUF6286: D0Z67_06125, D0Z67_06120, D0Z67_06115, D0Z67_06110, D0Z67_06105, amaP, D0Z67_24135, D0Z67_24155, D0Z67_24165, D0Z67_24170, D0Z67_24180
Mixed, incl. Alkaline shock protein Asp23, and Domain of unknown function DUF6286: D0Z67_06120, D0Z67_06115, D0Z67_06110, D0Z67_06105, amaP
Mixed, incl. N-acylphosphatidylethanolamine-specific phospholipase D activity, and ubiE/COQ5 methyltransferase family: D0Z67_24135, D0Z67_24155, D0Z67_24165, D0Z67_24170, D0Z67_24180
Mostly uncharacterized, incl. Mycolic acid cyclopropane synthase, and Biosynthesis of unsaturated fatty acids: D0Z67_27980, D0Z67_27985, D0Z67_27990, D0Z67_27995, D0Z67_28005, D0Z67_28010, D0Z67_28015, D0Z67_28750, D0Z67_28755, D0Z67_28765, D0Z67_28770, D0Z67_28775, D0Z67_28780, D0Z67_28785, GCA_000725795_00705, D0Z67_28795, D0Z67_28800, D0Z67_28805, D0Z67_28810, D0Z67_28815, D0Z67_08025, D0Z67_08020, D0Z67_11555, D0Z67_11550, D0Z67_01885, D0Z67_24880, D0Z67_24875, D0Z67_06335, D0Z67_26675, D0Z67_26690, D0Z67_26695, D0Z67_26700, GCA_000725795_04061, D0Z67_26710, D0Z67_26715, D0Z67_06935, D0Z67_09385
Mostly uncharacterized, incl. Mycolic acid cyclopropane synthase, and Furfural degradation: D0Z67_28750, D0Z67_28755, D0Z67_28765, D0Z67_28770, D0Z67_28775, D0Z67_28780, D0Z67_28785, GCA_000725795_00705, D0Z67_28795, D0Z67_28800, D0Z67_28805, D0Z67_28810, D0Z67_28815, D0Z67_08025, D0Z67_08020, D0Z67_11555, D0Z67_11550, D0Z67_01885, D0Z67_24880, D0Z67_24875, D0Z67_06335, D0Z67_26675, D0Z67_26690, D0Z67_26695, D0Z67_26700, GCA_000725795_04061, D0Z67_26710, D0Z67_26715, D0Z67_06935, D0Z67_09385
Mostly uncharacterized, incl. Mycolic acid cyclopropane synthase, and Furfural degradation: GCA_000725795_00705, D0Z67_28795, D0Z67_28800, D0Z67_28805, D0Z67_28810, D0Z67_28815, D0Z67_08025, D0Z67_08020, D0Z67_11555, D0Z67_11550, D0Z67_01885, D0Z67_24880, D0Z67_24875, D0Z67_06335, D0Z67_26675, D0Z67_26690, D0Z67_26695, D0Z67_26700, GCA_000725795_04061, D0Z67_26710, D0Z67_26715, D0Z67_06935, D0Z67_09385
Mixed, incl. Mycolic acid cyclopropane synthase, and NADH oxidation: GCA_000725795_00705, D0Z67_28795, D0Z67_28800, D0Z67_28805, D0Z67_28810, D0Z67_28815, D0Z67_11555, D0Z67_11550, D0Z67_01885, D0Z67_06935, D0Z67_09385
Mycolic acid cyclopropane synthase, and Steroid biosynthesis: D0Z67_28795, D0Z67_28800, D0Z67_28805, D0Z67_28810, D0Z67_28815
Mixed, incl. Oxidoreductase, molybdopterin-binding domain, and Polyketide sugar unit biosynthesis: D0Z67_26675, D0Z67_26690, D0Z67_26695, D0Z67_26700, GCA_000725795_04061, D0Z67_26710, D0Z67_26715
Mixed, incl. Rieske-like [2Fe-2S] domain, and Integral component of plasma membrane: D0Z67_28765, D0Z67_28770, D0Z67_28775, D0Z67_28780, D0Z67_28785
Mixed, incl. Acyl-CoA desaturase, and Acetoacetate decarboxylase: D0Z67_27980, D0Z67_27985, D0Z67_27990, D0Z67_27995, D0Z67_28005, D0Z67_28010, D0Z67_28015
Base-excision repair, AP site formation, and AP endonuclease 1: nfo, xth, D0Z67_11265, ung, D0Z67_03365, ung-2, D0Z67_23380, D0Z67_23385, xth-2, nth, D0Z67_06765, D0Z67_23990, D0Z67_23985
Mixed, incl. Tyrosinase activity, and Amidinotransferase activity: D0Z67_02415, D0Z67_02410, D0Z67_09940, D0Z67_09950, D0Z67_09955, D0Z67_09960, D0Z67_09965, GCA_000725795_04965, D0Z67_21795, D0Z67_21800, D0Z67_21805, D0Z67_21810, D0Z67_21815, D0Z67_21820, D0Z67_21825, D0Z67_21830, D0Z67_21875
Mixed, incl. Amidinotransferase activity, and O-methyltransferase domain: GCA_000725795_04965, D0Z67_21795, D0Z67_21800, D0Z67_21805, D0Z67_21810, D0Z67_21815, D0Z67_21820, D0Z67_21825, D0Z67_21830, D0Z67_21875
Amidinotransferase activity, and O-methyltransferase domain: D0Z67_21810, D0Z67_21815, D0Z67_21820, D0Z67_21825, D0Z67_21830
Mixed, incl. Tyrosinase activity, and Probable membrane protein MT1774/Rv1733c-like: D0Z67_02415, D0Z67_02410, D0Z67_09940, D0Z67_09950, D0Z67_09955, D0Z67_09960, D0Z67_09965
AP endonuclease 1, and Uracil-DNA glycosylase family 1: nfo, xth, ung, ung-2, xth-2, nth
Mixed, incl. Protein of unknown function DUF664, and Mycothiol metabolic process: D0Z67_15460, D0Z67_28955, corA, D0Z67_05265, D0Z67_05260, mshC, D0Z67_13545, mshD, mshA, D0Z67_13115, GCA_000725795_01569, D0Z67_12125, D0Z67_12120, D0Z67_11330, D0Z67_11325, D0Z67_01595, D0Z67_01590, uppP, D0Z67_01580, D0Z67_01575, D0Z67_00765, D0Z67_00760, D0Z67_00755, D0Z67_00750, D0Z67_17915, greA, D0Z67_18440, mca, D0Z67_18450, D0Z67_19020, mshB, D0Z67_26050, D0Z67_26045, D0Z67_26040, D0Z67_26030, D0Z67_25710, D0Z67_25705, D0Z67_25390, D0Z67_25385, GCA_000725795_03234, GCA_000725795_03235, D0Z67_20760, D0Z67_20765, D0Z67_20775, uppP-2, D0Z67_03690, D0Z67_03695, D0Z67_26390, D0Z67_09585, crcB, D0Z67_15720, crcB-2, D0Z67_16065, D0Z67_00240
Mixed, incl. Protein of unknown function DUF664, and Mycothiol metabolic process: D0Z67_15460, D0Z67_28955, corA, D0Z67_05265, D0Z67_05260, mshC, mshD, mshA, D0Z67_11330, D0Z67_11325, D0Z67_00765, D0Z67_00760, D0Z67_00755, D0Z67_00750, D0Z67_17915, greA, D0Z67_18440, mca, D0Z67_18450, D0Z67_19020, mshB, D0Z67_25710, D0Z67_25705, D0Z67_25390, D0Z67_25385, GCA_000725795_03234, GCA_000725795_03235, D0Z67_03690, D0Z67_03695, D0Z67_26390, D0Z67_09585, D0Z67_16065, D0Z67_00240
Mixed, incl. Mycothiol metabolic process, and Protein of unknown function DUF664: D0Z67_15460, D0Z67_28955, corA, D0Z67_05265, D0Z67_05260, mshC, mshD, mshA, D0Z67_11330, D0Z67_11325, D0Z67_17915, greA, D0Z67_18440, mca, D0Z67_18450, D0Z67_19020, mshB, D0Z67_25710, D0Z67_25705, D0Z67_03690, D0Z67_03695, D0Z67_26390, D0Z67_09585, D0Z67_16065, D0Z67_00240
Mixed, incl. Mycothiol metabolic process, and DNA-templated transcription, elongation: D0Z67_15460, corA, D0Z67_05265, D0Z67_05260, mshC, mshD, mshA, D0Z67_17915, greA, D0Z67_18440, mca, D0Z67_18450, mshB, D0Z67_09585
Mycothiol biosynthetic process, and DSBA-like thioredoxin domain: D0Z67_15460, mshC, mshD, mshA, mshB, D0Z67_09585
Protein of unknown function DUF664, and Glyoxalase-like domain, group 6: D0Z67_28955, D0Z67_11330, D0Z67_11325, D0Z67_19020, D0Z67_25710, D0Z67_25705, D0Z67_03690, D0Z67_03695, D0Z67_26390, D0Z67_16065, D0Z67_00240
Protein of unknown function DUF664, and Glyoxalase-like domain, group 6: D0Z67_28955, D0Z67_19020, D0Z67_26390, D0Z67_16065, D0Z67_00240
Mixed, incl. Undecaprenyl-diphosphatase UppP, and Fluoride transmembrane transport: D0Z67_13545, D0Z67_13115, GCA_000725795_01569, D0Z67_12125, D0Z67_12120, D0Z67_01595, D0Z67_01590, uppP, D0Z67_01580, D0Z67_01575, D0Z67_20760, D0Z67_20765, D0Z67_20775, uppP-2, crcB, D0Z67_15720, crcB-2
Mixed, incl. Fluoride transmembrane transport, and Nitrogen regulatory PII-like, alpha/beta: D0Z67_01590, D0Z67_01580, D0Z67_01575, crcB, D0Z67_15720, crcB-2
Mixed, incl. Ferrous iron binding, and Transcriptional regulator MarR-type, conserved site: D0Z67_13115, GCA_000725795_01569, D0Z67_12125, D0Z67_12120, D0Z67_01595
Mostly uncharacterized, incl. Cell aggregation, and Creatinase, N-terminal: D0Z67_27680, cpdA, GCA_000725795_00981, D0Z67_08045, D0Z67_08040, D0Z67_08035, D0Z67_02105, D0Z67_02100, D0Z67_02095, D0Z67_02090, D0Z67_01670, D0Z67_01665, D0Z67_01655, D0Z67_23175, D0Z67_23180, D0Z67_10595
Mixed, incl. SnoaL-like domain, and CGNR zinc finger: D0Z67_02105, D0Z67_02100, D0Z67_02095, D0Z67_02090, D0Z67_01670, D0Z67_01665, D0Z67_01655
